Organism: Alkaliphilus serpentinus. Proteins placed by automatic annotation (unreviewed entries).

Sub-pathway: 1-deoxy-D-xylulose 5-phosphate from D-glyceraldehyde 3-phosphate and pyruvate
Step 1 of 1: 1-deoxy-D-xylulose-5-phosphate synthase (EC 2.2.1.7). Genes: dxs (F8153_11280, A0A833M9D3)
  D-glyceraldehyde 3-phosphate + pyruvate + H(+) = 1-deoxy-D-xylulose 5-phosphate + CO2 [RHEA:12605]

Pathway: 1-deoxy-D-xylulose 5-phosphate biosynthesis (metabolic intermediate biosynthesis) in Alkaliphilus serpentinus.
